L-leucine biosynthesis in Posidoniimonas polymericola

Class: Amino-acid biosynthesis. Proteins placed by automatic annotation (unreviewed entries).

Sub-pathway: L-leucine from 3-methyl-2-oxobutanoate
Step 1 of 4: 2-isopropylmalate synthase (EC 2.3.3.13). Genes: leuA_2 (Pla123a_44140, A0A5C5XYH0)
  3-methyl-2-oxobutanoate + acetyl-CoA + H2O = (2S)-2-isopropylmalate + CoA + H(+) [RHEA:21524]
Step 2 of 4: 3-isopropylmalate dehydratase (EC 4.2.1.33). Genes: leuC (Pla123a_30100, A0A5C5YKX4), leuD1 (Pla123a_30080, A0A5C5YL31)
  (2R,3S)-3-isopropylmalate = (2S)-2-isopropylmalate [RHEA:32287]
Step 4 of 4: branched-chain-amino-acid transaminase (EC 2.6.1.42). Genes: ilvE_2 (Pla123a_39300, A0A5C5YEW2)
  L-isoleucine + 2-oxoglutarate = (S)-3-methyl-2-oxopentanoate + L-glutamate [RHEA:24801]
  L-valine + 2-oxoglutarate = 3-methyl-2-oxobutanoate + L-glutamate [RHEA:24813]
  L-leucine + 2-oxoglutarate = 4-methyl-2-oxopentanoate + L-glutamate [RHEA:18321]
